EMBL GEMs Pandoraea pnomenusa DSM 16536: Reactions with no subsystem
Organism: Pandoraea pnomenusa DSM 16536
25 reactions and 20 genes.

1. Alcohol dehydrogenase (propanol), EC 1.1.1.202
   Nicotinamide adenine dinucleotide + 1-Propanol ⇌ H+ + Nicotinamide adenine dinucleotide - reduced + Propanal  (cytosol)
   Genes: WP_038619768.1

2. Alcohol dehydrogenase (butanol) NADP depnedent, EC 1.1.1, 1.1.1.-, 1.1.1.1
   Nicotinamide adenine dinucleotide phosphate + Butanol → Butanal + H+ + Nicotinamide adenine dinucleotide phosphate - reduced  (cytosol)
   Genes: WP_038618439.1

3. CYSS2, EC 2.5.1.47
   O-Acetyl-L-serine + Thiosulfate → Acetate + S-Sulfo-L-cysteine  (cytosol)
   Genes: cysM [WP_023597142_1]

4. 3 hydroxyacyl CoA dehydratase  3 hydroxydodecanoyl CoA
   (S)-3-Hydroxydodecanoyl-CoA ⇌ H2O + Trans Dodec 2 enoyl CoA  (cytosol)
   Genes: WP_023596905.1 or WP_081326928.1

5. NAD(P)H-flavin oxidoreductase, EC 1.5.1.39
   Reduced FMN + Nicotinamide adenine dinucleotide phosphate → FMN + H+ + Nicotinamide adenine dinucleotide phosphate - reduced  (cytosol)
   Genes: WP_038617456.1

6. Flavodoxin reductase (NADPH), EC 1.19.1.1, 1.19.1.
   H+ + Nicotinamide adenine dinucleotide phosphate - reduced + Flavodoxin (oxidized) - obsolete → Nicotinamide adenine dinucleotide phosphate + Flavodoxin (reduced) - obsolete  (cytosol)
   Genes: (WP_023596566.1 and WP_038617669.1) or (WP_038617669.1 and WP_038617705.1)

7. Glutaredoxin reductase, EC 1.8.4.2
   Glutaredoxin (oxidized) + 2 Reduced glutathione → Glutaredoxin (reduced) + Oxidized glutathione  (cytosol)
   Genes: grxC [WP_023597820_1] or grxD [WP_023872427_1]

8. Glutathione peroxidase
   Oxidized glutathione + 2 H2O ⇌ 2 Reduced glutathione + Hydrogen peroxide  (extracellular space)
   Genes: X636_RS19355 [WP_024788594_1]

9. 3 hydroxyacyl CoA dehydrogenase  acetoacetyl CoA
   Acetoacetyl-CoA + H+ + Nicotinamide adenine dinucleotide - reduced ⇌ Nicotinamide adenine dinucleotide + S 3 Hydroxybutyryl CoA  (cytosol)
   Genes: WP_081326956.1

10. 3 hydroxyacyl CoA dehydratase  3 hydroxybutanoyl CoA
   S 3 Hydroxybutyryl CoA ⇌ Crotonoyl-CoA + H2O  (cytosol)
   Genes: WP_023596905.1 or WP_081326928.1

11. HOPNTAL3, EC 4.1.3.39
   4-Hydroxy-2-oxopentanoate → Acetaldehyde + Pyruvate  (cytosol)
   Genes: dmpG [WP_023596988_1]

12. 3-ketoacyl-CoA thiolase, EC 2.3.1.9
   3-Oxohexanoyl-CoA + Coenzyme A → Acetyl-CoA + Butanoyl-CoA  (cytosol)
   Genes: WP_038618950.1 or WP_038619571.1 or WP_048806365.1

13. Hydroxymethylglutaryl CoA synthase (ir), EC 2.3.3.10
   Acetoacetyl-CoA + Acetyl-CoA + H2O → Coenzyme A + H+ + Hydroxymethylglutaryl CoA  (cytosol)

14. 3-ketoacyl-CoA thiolase, EC 2.3.1.9
   3-Oxooctanoyl-CoA + Coenzyme A → Acetyl-CoA + Hexanoyl-CoA (n-C6:0CoA)  (cytosol)
   Genes: WP_038618950.1 or WP_048806365.1

15. 3-ketoacyl-CoA thiolase, EC 2.3.1.9
   3-Oxodecanoyl-CoA + Coenzyme A → Acetyl-CoA + Octanoyl-CoA (n-C8:0CoA)  (cytosol)
   Genes: WP_038618950.1 or WP_048806365.1

16. 3-ketoacyl-CoA thiolase, EC 2.3.1.9
   3-Oxododecanoyl-CoA + Coenzyme A → Acetyl-CoA + Decanoyl-CoA (n-C10:0CoA)  (cytosol)
   Genes: WP_038618950.1 or WP_048806365.1

17. 3-ketoacyl-CoA thiolase, EC 2.3.1.9
   3-Oxotetradecanoyl-CoA + Coenzyme A → Acetyl-CoA + Dodecanoyl-CoA (n-C12:0CoA)  (cytosol)
   Genes: WP_038618950.1 or WP_048806365.1

18. 3-ketoacyl-CoA thiolase, EC 2.3.1.9
   3-Oxohexadecanoyl-CoA + Coenzyme A → Acetyl-CoA + Tetradecanoyl-CoA (n-C14:0CoA)  (cytosol)
   Genes: WP_038618950.1 or WP_048806365.1

19. Phosphoglycerate mutase, EC 5.4.2.12
   3-Phospho-D-glycerate ⇌ D-Glycerate 2-phosphate  (cytosol)
   Genes: WP_025249804.1

20. Succinyldiaminopimelate transaminase, EC 2.6.1.17
   L-Glutamate + N-Succinyl-2-L-amino-6-oxoheptanedioate → 2-Oxoglutarate + N-Succinyl-LL-2,6-diaminoheptanedioate  (cytosol)
   Genes: X636_RS13190 [WP_023595788_1]

21. Cystathionine g lyase
   H2O + L Cystathionine → 2-Oxobutanoate + L-Cysteine + Ammonium  (cytosol)
   Genes: WP_023597498.1

22. O succinylhomoserine lyase  L cysteine
   L-Cysteine + O-Succinyl-L-homoserine → H+ + Succinate + L Cystathionine  (cytosol)

23. Cystathionine b lyase
   H2O + L Cystathionine → L-Homocysteine + Ammonium + Pyruvate  (cytosol)
   Genes: WP_023597498.1

24. Cystathionine b synthase
   L-Homocysteine + L-Serine → H2O + L Cystathionine  (cytosol)

25. Biomass reaction
   0.000215957 10-Formyltetrahydrofolate + 0.497466 L-Alanine + 0.000215957 S-Adenosyl-L-methionine + 0.286451 L-Arginine + 0.233442 L-Asparagine + 0.233442 L-Aspartate + 52.4155 ATP + 0.00504062 Calcium + 0.00504062 Chloride + 0.000557809 Coenzyme A + 9.68419e-05 Co2+ + 0.129292 CTP + 0.000686609 Cu2+ + 0.0886878 L-Cysteine + 0.0253397 DATP + 0.0261638 DCTP + 0.0261638 DGTP + 0.0253397 DTTP + 0.000215957 Flavin adenine dinucleotide oxidized + 0.00650293 Fe2+ + 0.00756142 Fe3+ + 0.254849 L-Glutamine + 0.254849 L-Glutamate + 0.59329 Glycine + 0.208303 GTP + 47.0666 H2O + 0.0917461 L-Histidine + 0.281354 L-Isoleucine + 0.189029 Potassium + 0.436303 L-Leucine + 0.332324 L-Lysine + 0.148832 L-Methionine + 0.00840103 Magnesium + 0.000215957 5,10-Methylenetetrahydrofolate + 0.000669178 Mn2+ + 9.68419e-05 Menaquinol 8 + 0.00177318 Nicotinamide adenine dinucleotide + 0.000432883 Nicotinamide adenine dinucleotide phosphate + 0.179414 L-Phenylalanine + 0.214074 L-Proline + 0.000215957 Pyridoxal 5'-phosphate + 0.000215957 Riboflavin + 0.208977 L-Serine + 0.004201 Sulfate + 0.000215957 5,6,7,8-Tetrahydrofolate + 0.000215957 Thiamine diphosphate + 0.245675 L-Threonine + 0.0550478 L-Tryptophan + 0.133541 L-Tyrosine + 0.0968419 Undecaprenyl-diphospho-N-acetylmuramoyl-(N-acetylglucosamine)-L-ala-D-glu-meso-2,6-diaminopimeloyl-D-ala-D-ala + 0.139553 UTP + 0.409798 L-Valine + 0.000330231 Zinc → 52.2462 ADP + 52.2462 H+ + 52.242 Phosphate + 0.749462 Diphosphate  (cytosol)

Genes: WP_038619768.1, WP_038618439.1, cysM, WP_023597498.1, WP_023596905.1, WP_081326928.1, WP_038617456.1, WP_023596566.1, WP_038617669.1, WP_038617705.1, grxC, grxD, X636_RS19355, WP_081326956.1, dmpG, WP_038618950.1, WP_038619571.1, WP_048806365.1, WP_025249804.1, X636_RS13190